Organism: Poseidonocella sedimentorum. Proteins placed by automatic annotation (unreviewed entries).

Sub-pathway: 2-oxobutanoate from L-threonine
Step 1 of 1: threonine ammonia-lyase (EC 4.3.1.19). Genes: ilvA (SAMN04515673_102225, A0A1I6D5Q6)
  L-threonine = 2-oxobutanoate + NH4(+) [RHEA:22108]

Sub-pathway: 2-oxobutanoate from pyruvate
Step 1 of 3: (R)-citramalate synthase (EC 2.3.3.21). Genes: SAMN04515673_103205 (A0A1I6DGM7)
  pyruvate + acetyl-CoA + H2O = (3R)-citramalate + CoA + H(+) [RHEA:19045]

Sub-pathway: L-isoleucine from 2-oxobutanoate
Step 1 of 4: acetolactate synthase (EC 2.2.1.6). Genes: SAMN04515673_106126 (A0A1I6DZ82), SAMN04515673_106125 (A0A1I6DZH6)
  2 pyruvate + H(+) = (2S)-2-acetolactate + CO2 [RHEA:25249]
Step 2 of 4: ketol-acid reductoisomerase (NADP(+)) (EC 1.1.1.86); ketol-acid reductoisomerase [NAD(P)(+)] (EC 1.1.1.383). Genes: ilvC (SAMN04515673_103106, A0A1I6DF79)
  (2R)-2,3-dihydroxy-3-methylbutanoate + NADP(+) = (2S)-2-acetolactate + NADPH + H(+) [RHEA:22068]
  (2R,3R)-2,3-dihydroxy-3-methylpentanoate + NADP(+) = (S)-2-ethyl-2-hydroxy-3-oxobutanoate + NADPH + H(+) [RHEA:13493]
Step 3 of 4: dihydroxy-acid dehydratase (EC 4.2.1.9). Genes: ilvD (SAMN04515673_102240, A0A1I6D5Z4)
  (2R,3R)-2,3-dihydroxy-3-methylpentanoate = (S)-3-methyl-2-oxopentanoate + H2O [RHEA:27694]
  (2R)-2,3-dihydroxy-3-methylbutanoate = 3-methyl-2-oxobutanoate + H2O [RHEA:24809]
Step 4 of 4: branched-chain-amino-acid transaminase (EC 2.6.1.42). Genes: ilvE (SAMN04515673_105135, A0A1I6DTQ7)
  L-leucine + 2-oxoglutarate = 4-methyl-2-oxopentanoate + L-glutamate [RHEA:18321]
  L-valine + 2-oxoglutarate = 3-methyl-2-oxobutanoate + L-glutamate [RHEA:24813]
  L-isoleucine + 2-oxoglutarate = (S)-3-methyl-2-oxopentanoate + L-glutamate [RHEA:24801]

Pathway: L-isoleucine biosynthesis (amino-acid biosynthesis) in Poseidonocella sedimentorum.
